MapMan bin: RNA biosynthesis > transcriptional regulation > transcription factor (BZR)
Species: Cardamine hirsuta
Database: MapMan bin assignment (PLAZA 5.0)
Identifier: 15.5.37
Parent bin: RNA biosynthesis > transcriptional regulation

Genes assigned to this bin (7):
- CARHR245140
- CARHR141150
- CARHR019940
- CARHR072230
- CARHR068400
- CARHR225770
- CARHR160260
